Organism: Elaeis guineensis
Source: MapMan bin assignment (PLAZA 5.0)

Genes assigned to this bin (2):
- p5.00_sc00018_p0230
- p5.00_sc00028_p0003

MapMan bin: Photosynthesis > photophosphorylation > photosystem II > assembly > HCF244-OHP assembly factor complex > component OHP2
Identifier: 1.1.1.3.7.3
Parent bin: Photosynthesis > photophosphorylation > photosystem II > assembly > HCF244-OHP assembly factor complex
